Ribosome 50S subunit in Halomicrobium mukohataei DSM 12286

Genome GCF_000023965.1 (Euryarchaeota); 18 of 33 orthologous groups present.

- RplA, Ribosomal protein L1 (COG0081): HMUK_RS10525 (WP_015763141.1, 212 aa)
- RplB, Ribosomal protein L2 (COG0090): HMUK_RS08770 (WP_015762787.1, 240 aa)
- RplC, Ribosomal protein L3 (COG0087): HMUK_RS08755 (WP_015762784.1, 338 aa)
- RplD, Ribosomal protein L4 (COG0088): HMUK_RS08760 (WP_015762785.1, 247 aa)
- RplE, Ribosomal protein L5 (COG0094): HMUK_RS08820 (WP_015762797.1, 175 aa)
- RplF, Ribosomal protein L6P/L9E (COG0097): HMUK_RS08835 (WP_015762800.1, 178 aa)
- RplJ, Ribosomal protein L10 (COG0244): HMUK_RS10520 (WP_015763140.1, 352 aa)
- RplK, Ribosomal protein L11 (COG0080): HMUK_RS10530 (WP_015763142.1, 162 aa)
- RplM, Ribosomal protein L13 (COG0102): HMUK_RS12555 (WP_015763542.1, 148 aa)
- RplN, Ribosomal protein L14 (COG0093): HMUK_RS08805 (WP_015762794.1, 132 aa)
- RplO, Ribosomal protein L15 (COG0200): HMUK_RS08865 (WP_015762806.1, 164 aa)
- RplP, Ribosomal protein L16/L10AE (COG0197): HMUK_RS03090 (WP_015761633.1, 176 aa)
- RplR, Ribosomal protein L18 (COG0256): HMUK_RS08850 (WP_015762803.1, 186 aa)
- RplV, Ribosomal protein L22 (COG0091): HMUK_RS08780 (WP_015762789.1, 153 aa)
- RplW, Ribosomal protein L23 (COG0089): HMUK_RS08765 (WP_015762786.1, 85 aa)
- RplX, Ribosomal protein L24 (COG0198): HMUK_RS08810 (WP_015762795.1, 120 aa)
- RpmC, Ribosomal protein L29 (COG0255): HMUK_RS08790 (WP_015762791.1, 68 aa)
- RpmD, Ribosomal protein L30/L7E (COG1841): HMUK_RS08860 (WP_015762805.1, 154 aa)
Not found in this genome: RplI (COG0359), RplL (COG0222), RplQ (COG0203), RplS (COG0335), RplT (COG0292), RplU (COG0261), RplY (COG1825), RpmA (COG0211), RpmB (COG0227), RpmE (COG0254), RpmF (COG0333), RpmG (COG0267), RpmH (COG0230), RpmI (COG0291), RpmJ (COG0257)
